Organism: Actinorugispora endophytica. Proteins placed by automatic annotation (unreviewed entries).

Sub-pathway: 5-amino-1-(5-phospho-D-ribosyl)imidazole from N(2)-formyl-N(1)-(5-phospho-D-ribosyl)glycinamide
Step 1 of 2: phosphoribosylformylglycinamidine synthase (EC 6.3.5.3). Genes: purL (EV190_101606, A0A4R6V4M2), purS (EV190_101602, A0A4R6VE21)
  N(2)-formyl-N(1)-(5-phospho-beta-D-ribosyl)glycinamide + L-glutamine + ATP + H2O = 2-formamido-N(1)-(5-O-phospho-beta-D-ribosyl)acetamidine + L-glutamate + ADP + phosphate + H(+) [RHEA:17129]
Step 1 of 2: phosphoribosylformylglycinamidine synthase (EC 6.3.5.3); glutaminase (EC 3.5.1.2). Genes: purQ (EV190_101604, A0A4R6V832)
  N(2)-formyl-N(1)-(5-phospho-beta-D-ribosyl)glycinamide + L-glutamine + ATP + H2O = 2-formamido-N(1)-(5-O-phospho-beta-D-ribosyl)acetamidine + L-glutamate + ADP + phosphate + H(+) [RHEA:17129]
  L-glutamine + H2O = L-glutamate + NH4(+) [RHEA:15889]
Step 2 of 2: phosphoribosylformylglycinamidine cyclo-ligase (EC 6.3.3.1). Genes: purM (EV190_101253, A0A4R6V3X6)
  2-formamido-N(1)-(5-O-phospho-beta-D-ribosyl)acetamidine + ATP = 5-amino-1-(5-phospho-beta-D-ribosyl)imidazole + ADP + phosphate + H(+) [RHEA:23032]

Sub-pathway: 5-amino-1-(5-phospho-D-ribosyl)imidazole-4-carboxylate from 5-amino-1-(5-phospho-D-ribosyl)imidazole (N5-CAIR route)
Step 1 of 2: 5-(carboxyamino)imidazole ribonucleotide synthase (EC 6.3.4.18). Genes: purK (EV190_10912, A0A4R6UX18)
  5-amino-1-(5-phospho-beta-D-ribosyl)imidazole + hydrogencarbonate + ATP = 5-carboxyamino-1-(5-phospho-D-ribosyl)imidazole + ADP + phosphate + 2 H(+) [RHEA:19317]
Step 2 of 2: 5-(carboxyamino)imidazole ribonucleotide mutase (EC 5.4.99.18). Genes: purE (EV190_10913, A0A4R6V0N9)
  5-carboxyamino-1-(5-phospho-D-ribosyl)imidazole + H(+) = 5-amino-1-(5-phospho-D-ribosyl)imidazole-4-carboxylate [RHEA:13193]

Sub-pathway: 5-amino-1-(5-phospho-D-ribosyl)imidazole-4-carboxamide from 5-amino-1-(5-phospho-D-ribosyl)imidazole-4-carboxylate
Step 1 of 2: phosphoribosylaminoimidazolesuccinocarboxamide synthase (EC 6.3.2.6). Genes: purC (EV190_10545, A0A4R6V928)
  5-amino-1-(5-phospho-D-ribosyl)imidazole-4-carboxylate + L-aspartate + ATP = (2S)-2-[5-amino-1-(5-phospho-beta-D-ribosyl)imidazole-4-carboxamido]succinate + ADP + phosphate + 2 H(+) [RHEA:22628]
Step 2 of 2: adenylosuccinate lyase (EC 4.3.2.2). Genes: EV190_10547 (A0A4R6V2M6)
  N(6)-(1,2-dicarboxyethyl)-AMP = fumarate + AMP [RHEA:16853]
  (2S)-2-[5-amino-1-(5-phospho-beta-D-ribosyl)imidazole-4-carboxamido]succinate = 5-amino-1-(5-phospho-beta-D-ribosyl)imidazole-4-carboxamide + fumarate [RHEA:23920]

Sub-pathway: IMP from 5-formamido-1-(5-phospho-D-ribosyl)imidazole-4-carboxamide
Step 1 of 1: IMP cyclohydrolase (EC 3.5.4.10); phosphoribosylaminoimidazolecarboxamide formyltransferase (EC 2.1.2.3). Genes: purH (EV190_1339, A0A4V3D6R9)
  IMP + H2O = 5-formamido-1-(5-phospho-D-ribosyl)imidazole-4-carboxamide [RHEA:18445]
  (6R)-10-formyltetrahydrofolate + 5-amino-1-(5-phospho-beta-D-ribosyl)imidazole-4-carboxamide = 5-formamido-1-(5-phospho-D-ribosyl)imidazole-4-carboxamide + (6S)-5,6,7,8-tetrahydrofolate [RHEA:22192]

Sub-pathway: N(1)-(5-phospho-D-ribosyl)glycinamide from 5-phospho-alpha-D-ribose 1-diphosphate
Step 1 of 2: amidophosphoribosyltransferase (EC 2.4.2.14). Genes: purF (EV190_101252, A0A4R6V426)
  5-phospho-beta-D-ribosylamine + L-glutamate + diphosphate = 5-phospho-alpha-D-ribose 1-diphosphate + L-glutamine + H2O [RHEA:14905]
Step 2 of 2: phosphoribosylamine--glycine ligase (EC 6.3.4.13). Genes: purD (EV190_10550, A0A4R6V2Q5)
  5-phospho-beta-D-ribosylamine + glycine + ATP = N(1)-(5-phospho-beta-D-ribosyl)glycinamide + ADP + phosphate + H(+) [RHEA:17453]

Sub-pathway: formate from 10-formyl-5,6,7,8-tetrahydrofolate
Step 1 of 1: formyltetrahydrofolate deformylase (EC 3.5.1.10). Genes: purU (EV190_12456, A0A4R6UM58)
  (6R)-10-formyltetrahydrofolate + H2O = (6S)-5,6,7,8-tetrahydrofolate + formate + H(+) [RHEA:19833]

Pathway: IMP biosynthesis via de novo pathway (purine metabolism) in Actinorugispora endophytica.
